Virion - Ebolavirus, Lyssavirus and Morbillivirus - Garra rufa (doctor fish)
KEGG pathway grf03265
Organism: Garra rufa (doctor fish) (Eukaryotes > Animals > Fishes > Cypriniformes)
Projected from a reference pathway through KEGG orthologs, so not all of it need apply to this organism.
Class: Genetic Information Processing > Information processing in viruses

Genes:
  ngfrb (141298192): tumor necrosis factor receptor superfamily member 16 [K02583]
  ngfra (141336423): tumor necrosis factor receptor superfamily member 16 [K02583]
  nradd (141343053): tumor necrosis factor receptor superfamily member 16 [K02583]
  chrna1 (141346407): nicotinic acetylcholine receptor alpha-1 [K04803]
  ncam1b (141285159): neural cell adhesion molecule [K06491]
  ncam1a (141292795): neural cell adhesion molecule [K06491]
  ncam2a (141336980): neural cell adhesion molecule [K06491]
  nectin4a (141332198): poliovirus receptor-related 4 [K06593]
  141343750: poliovirus receptor-related 4 [K06593]
  141343790: poliovirus receptor-related 4 [K06593]
